Organism: Modestobacter caceresii. Proteins placed by automatic annotation (unreviewed entries).

Member: ethanolamine ammonia-lyase (EC 4.3.1.7). Genes: eutC (IN07_15935, A0A098Y3Z2), eutB (IN07_15940, A0A098Y535)
  ethanolamine = acetaldehyde + NH4(+) [RHEA:15313]

Pathway: ethanolamine degradation (amine and polyamine degradation) in Modestobacter caceresii.
